MapMan bin: Cellular respiration > oxidative phosphorylation > cytochrome c oxidase complex > core components > component COX6b
Species: Miscanthus sinensis
Database: MapMan bin assignment (PLAZA 5.0)
Identifier: 2.4.5.1.7
Parent bin: Cellular respiration > oxidative phosphorylation > cytochrome c oxidase complex > core components

Genes assigned to this bin (6):
- Misin17G034400
- Misin04G360600
- Misin08G196700
- Misin02G321200
- Misin07G406400
- Misin01G328200
